EMBL GEMs Bartonella tribocorum CIP 105476: Central Metabolism
Organism: Bartonella tribocorum CIP 105476
3 reactions and 3 genes.
The model file names no subsystems; reactions are grouped by the subsystem or pathway that their identifiers have in BiGG, VMH, KEGG or MetaCyc, so a group may be only a fragment of its pathway.

- Flavin adenine dinucleotide oxidized + Glycerol 3-phosphate => Dihydroxyacetone phosphate + Flavin adenine dinucleotide reduced in the cytosol. Glycerol-3-phosphate dehydrogenase (FAD) (EC 1.1.99.5), encoded by WP_038473559.1.
- Myo-Inositol + Nicotinamide adenine dinucleotide => H+ + Nicotinamide adenine dinucleotide - reduced + 2-Inosose in the cytosol. Inositol 2-dehydrogenase (EC 1.1.1.18), encoded by WP_012232097.1.
- ATP + Phosphate + Pyruvate => AMP + H+ + Phosphoenolpyruvate + Diphosphate in the cytosol. Pyruvate,phosphate dikinase. (EC 2.7.9.1), encoded by WP_012231211.1.

Genes: WP_038473559.1, WP_012232097.1, WP_012231211.1